Organism: Propionibacterium ruminifibrarum. Proteins placed by automatic annotation (unreviewed entries).

Sub-pathway: 4-amino-2-methyl-5-diphosphomethylpyrimidine from 5-amino-1-(5-phospho-D-ribosyl)imidazole
Step 2 of 3: hydroxymethylpyrimidine kinase (EC 2.7.1.49); phosphooxymethylpyrimidine kinase (EC 2.7.4.7). Genes: PROPJV5_0985 (A0A375I1U9)
  4-amino-5-hydroxymethyl-2-methylpyrimidine + ATP = 4-amino-2-methyl-5-(phosphooxymethyl)pyrimidine + ADP + H(+) [RHEA:23096]
  4-amino-2-methyl-5-(phosphooxymethyl)pyrimidine + ATP = 4-amino-2-methyl-5-(diphosphooxymethyl)pyrimidine + ADP [RHEA:19893]

Sub-pathway: 4-methyl-5-(2-phosphoethyl)-thiazole from 5-(2-hydroxyethyl)-4-methylthiazole
Step 1 of 1: hydroxyethylthiazole kinase (EC 2.7.1.50). Genes: thiM (PROPJV5_0983, A0A375I1P7)
  5-(2-hydroxyethyl)-4-methylthiazole + ATP = 4-methyl-5-(2-phosphooxyethyl)-thiazole + ADP + H(+) [RHEA:24212]

Sub-pathway: thiamine phosphate from 4-amino-2-methyl-5-diphosphomethylpyrimidine and 4-methyl-5-(2-phosphoethyl)-thiazole
Step 1 of 1: thiamine phosphate synthase (EC 2.5.1.3). Genes: thiE (PROPJV5_0984, A0A375I3Q4)
  2-[(2R,5Z)-2-carboxy-4-methylthiazol-5(2H)-ylidene]ethyl phosphate + 4-amino-2-methyl-5-(diphosphooxymethyl)pyrimidine + 2 H(+) = thiamine phosphate + CO2 + diphosphate [RHEA:47844]
  4-methyl-5-(2-phosphooxyethyl)-thiazole + 4-amino-2-methyl-5-(diphosphooxymethyl)pyrimidine + H(+) = thiamine phosphate + diphosphate [RHEA:22328]
  2-(2-carboxy-4-methylthiazol-5-yl)ethyl phosphate + 4-amino-2-methyl-5-(diphosphooxymethyl)pyrimidine + 2 H(+) = thiamine phosphate + CO2 + diphosphate [RHEA:47848]

Sub-pathway: thiamine diphosphate from thiamine phosphate
Step 1 of 1: thiamine-phosphate kinase (EC 2.7.4.16). Genes: thiL (PROPJV5_0634, A0A375I0T3)
  thiamine phosphate + ATP = thiamine diphosphate + ADP [RHEA:15913]

Not placed at a step:
Member: pyridoxal kinase (EC 2.7.1.35). Genes: PROPJV5_0556 (A0A375I2R7)
  pyridoxal + ATP = pyridoxal 5'-phosphate + ADP + H(+) [RHEA:10224]

Pathway: thiamine diphosphate biosynthesis (cofactor biosynthesis) in Propionibacterium ruminifibrarum.
